N(7)-methylguanine-tRNA biosynthesis in Fodinibius salipaludis

Class: tRNA modification. Proteins placed by automatic annotation (unreviewed entries).

Member: tRNA (guanine(46)-N(7))-methyltransferase (EC 2.1.1.33). Genes: trmB (CK503_10430, A0A2A2G979)
  guanosine(46) in tRNA + S-adenosyl-L-methionine = N(7)-methylguanosine(46) in tRNA + S-adenosyl-L-homocysteine [RHEA:42708]
